Pyrimidine salvage in Mycobacterium leprae TN

Genome GCF_000195855.1 (Actinomycetota); 5 of 11 orthologous groups present.

- Cdd, Cytidine deaminase (COG0295; EC 3.5.4.5): ML_RS11115 (WP_010908747.1, 134 aa)
- NrdB, Ribonucleotide reductase beta subunit (COG0208; EC 1.17.4.1): ML_RS08830 (WP_111481141.1, 324 aa)
- NrdA, Ribonucleotide reductase alpha subunit (COG0209; EC 1.17.4.1): ML_RS08845 (WP_081439396.1, 706 aa), ML_RS10725 (WP_049769853.1, 60 aa)
- Udp, Uridine phosphorylase (COG2820; EC 2.4.2.3): ML_RS11135 (WP_231846619.1, 303 aa)
- URH1, Pyrimidine-specific ribonucleoside hydrolase (COG1957; EC 3.2.2.8): ML_RS14915 (WP_231846766.1, 63 aa)
Not found in this genome: SsnA (COG0402), Upp (COG0035), PyrR (COG2065), Udk (COG0572), DeoA (COG0213), Tdk (COG1435)
